Organism: Brassica oleracea
Source: PlantRegMap (part 6 of 7)

Genes with the motif in their promoter, continued:
LOC106307776, LOC106326594, LOC106327372, LOC106301499, LOC106308957, LOC106313572, LOC106320403, LOC106293922, LOC106300268, LOC106319303, LOC106301283, LOC106331281, LOC106312268, LOC106331129, LOC106322640, LOC106322936, LOC106338805, LOC106320730, LOC106340475, LOC106298955, LOC106320546, LOC106337898, LOC106334522, LOC106294839, LOC106315175,
LOC106311349, LOC106294766, LOC106297627, LOC106342436, LOC106341619, LOC106320854, LOC106311670, LOC106319005, LOC106301078, LOC106335803, LOC106335734, LOC106323098, LOC106328815, LOC106318007, LOC106327520, LOC106317368, LOC106319984, LOC106315189, LOC106336836, LOC106312944, LOC106323432, LOC106295937, LOC106330021, LOC106294043, LOC106307879,
LOC106300058, LOC106318833, LOC106338753, LOC106336889, LOC106296153, LOC106330102, LOC106298077, LOC106316904, LOC106318646, LOC106331833, LOC106317603, LOC106301716, LOC106330245, LOC106326099, LOC106316718, LOC106343183, LOC106305181, LOC106337239, LOC106338642, LOC106327502, LOC106319400, LOC106293201, LOC106310056, LOC106298515, LOC106337403,
LOC106312317, LOC106305100, LOC106329193, LOC106325850, LOC106337200, LOC106331321, LOC106341741, LOC106344811, LOC106334741, LOC106334379, LOC106330228, LOC106294591, LOC106313767, LOC106343537, LOC106312184, LOC106299369, LOC106331340, LOC106331498, LOC106298349, LOC106338566, LOC106311800, LOC106317903, LOC106305189, LOC106312662, LOC106296877,
LOC106316263, LOC106318383, LOC106310845, LOC106300753, LOC106293900, LOC106307937, LOC106313945, LOC106335465, LOC106312460, LOC106343075, LOC106333218, LOC106296039, LOC106294675, LOC106329938, LOC106293924, LOC106315753, LOC106310346, LOC106343659, LOC106295670, LOC106296578, LOC106327771, LOC106292843, LOC106293703, LOC106305302, LOC106340588,
LOC106307794, LOC106293991, LOC106315062, LOC106326821, LOC106340489, LOC106340181, LOC106344034, LOC106306044, LOC106307463, LOC106296634, LOC106311100, LOC106306909, LOC106325036, LOC106304576, LOC106343694, LOC106307527, LOC106305538, LOC106338911, LOC106339340, LOC106340246, LOC106326979, LOC106297863, LOC106325628, LOC106321124, LOC106318674,
LOC106292980, LOC106295309, LOC106319348, LOC106294032, LOC106303469, LOC106294665, LOC106301492, LOC106312946, LOC106317430, LOC106322968, LOC106335494, LOC106329298, LOC106338134, LOC106335667, LOC106298158, LOC106304562, LOC106316908, LOC106301709, LOC106326528, LOC106325830, LOC106297589, LOC106301659, LOC106307612, LOC106312608, LOC106300375,
LOC106301627, LOC106304998, LOC106342385, LOC106299403, LOC106302463, LOC106317600, LOC106302715, LOC106299816, LOC106329015, LOC106342483, LOC106314840, LOC106312766, LOC106319193, LOC106300970, LOC106342961, LOC106325656, LOC106339059, LOC106326153, LOC106295435, LOC106308657, LOC106339987, LOC106294644, LOC106298941, LOC106321130, LOC106342715,
LOC106313559, LOC106327327, LOC106300569, LOC106306911, LOC106296728, LOC106331497, LOC106340819, LOC106318426, LOC106322625, TRNAR-ACG, LOC106323331, LOC106312520, LOC106342410, LOC106335580, LOC106326021, LOC106338972, LOC106298401, LOC106312681, LOC106339190, LOC106319382, LOC106334906, LOC106322473, LOC106296412, LOC106343451, LOC106328877,
LOC106330274, LOC106296335, LOC106313833, LOC106311473, LOC106309876, LOC106299952, LOC106316349, LOC106322474, LOC106307342, LOC106306886, LOC106332055, LOC106294797, LOC106298321, LOC106337287, LOC106310818, LOC106295405, LOC106329069, LOC106300885, LOC106294854, LOC106311523, LOC106343757, LOC106342163, LOC106338795, LOC106297208, LOC106314185,
LOC106307483, LOC106330290, LOC106295860, LOC106294678, LOC106301405, LOC106310121, LOC106332241, LOC106342364, LOC106331414, LOC106338883, LOC106340035, LOC106296041, LOC106308436, LOC106294722, LOC106295071, LOC106321055, LOC106332971, LOC106344096, LOC106300926, LOC106328112, LOC106302545, LOC106300815, LOC106297570, LOC106304230, LOC106306743,
LOC106314877, LOC106316437, LOC106295412, LOC106294851, LOC106315760, LOC106318851, LOC106334888, LOC106344575, LOC106296260, LOC106318886, LOC106341283, LOC106334784, LOC106331969, LOC106315462, LOC106306121, LOC106319816, LOC106296249, LOC106304461, LOC106337643, LOC106325602, LOC106307705, LOC106312112, LOC106342821, LOC106292466, LOC106325843,
LOC106311219, LOC106316644, LOC106306865, LOC106292235, LOC106306453, LOC106343892, LOC106303295, LOC106310603, LOC106317625, LOC106336153, LOC106327023, LOC106343108, LOC106318327, LOC106316678, LOC106343713, LOC106315961, LOC106306422, LOC106304107, LOC106307032, LOC106311351, LOC106336854, LOC106331971, LOC106300602, LOC106313269, LOC106307910,
LOC106310861, LOC106300751, LOC106295415, LOC106326808, LOC106339328, LOC106311421, LOC106307540, LOC106337433, LOC106330011, LOC106330109, LOC106293580, LOC106323862, LOC106295710, LOC106304499, LOC106333366, LOC106304722, LOC106343657, LOC106318581, LOC106305830, LOC106309507, LOC106312777, LOC106334866, LOC106295187, LOC106325139, LOC106342234,
LOC106294501, LOC106336186, LOC106312784, LOC106294583, LOC106310519, LOC106327512, LOC106335019, LOC106310401, LOC106340741, LOC106298798, LOC106324080, LOC106293675, LOC106332013, LOC106330185, LOC106313255, LOC106341111, LOC106305902, LOC106340646, LOC106332529, LOC106324755, LOC106320019, LOC106345038, LOC106318061, LOC106313436, LOC106298186,
LOC106303913, LOC106308595, LOC106336160, LOC106321218, LOC106295212, LOC106345016, LOC106295516, LOC106327998, LOC106314534, LOC106330894, LOC106333863, LOC106332303, LOC106329161, LOC106308767, LOC106305430, LOC106305131, TRNAV-CAC, LOC106337063, LOC106309157, LOC106316707, LOC106326611, LOC106336999, LOC106295416, LOC106320149, LOC106340104,
LOC106343580, LOC106306244, LOC106344747, LOC106334517, LOC106295725, LOC106327004, LOC106316804, LOC106322809, LOC106323461, LOC106325386, LOC106334386, LOC106296951, LOC106340163, LOC106332713, LOC106303557, LOC106333534, LOC106305944, LOC106317967, LOC106300817, LOC106332288, LOC106295044, LOC106324520, LOC106319211, LOC106296799, LOC106342652,
LOC106317206, LOC106315594, LOC106328309, LOC106343178, LOC106316404, LOC106300938, LOC106335862, LOC106314049, LOC106328393, LOC106343469, LOC106316433, LOC106294662, LOC106295618, LOC106334952, LOC106338238, LOC106320961, LOC106325312, LOC106296496, LOC106339820, LOC106306353, LOC106329677, LOC106342312, LOC106318218, LOC106339678, LOC106322785,
LOC106307735, LOC106312381, LOC106340712, LOC106313562, LOC106305188, LOC106300931, LOC106344840, LOC106320779, LOC106332285, LOC106340266, LOC106292997, LOC106318783, LOC106319346, LOC106300709, LOC106335559, LOC106323636, LOC106313744, LOC106327313, LOC106292976, LOC106308132, LOC106302038, LOC106341344, LOC106314067, LOC106333922, LOC106307479,
LOC106321364, LOC106304285, LOC106298989, LOC106297321, LOC106328899, LOC106326104, LOC106342930, LOC106303894, LOC106332949, LOC106321961, LOC106324687, LOC106328304, LOC106335625, LOC106339672, LOC106300447, LOC106327301, LOC106326035, LOC106327715, LOC106343629, LOC106306728, LOC106295493, LOC106315971, LOC106324822, LOC106311685, LOC106303007,
LOC106342076, LOC106295997, LOC106307686, LOC106310590, LOC106313868, LOC106342858, LOC106300164, LOC106318183, LOC106342859, LOC106302533, LOC106305787, LOC106310604, LOC106302063, LOC106301268, LOC106304265, LOC106295790, LOC106304621, LOC106301216, LOC106308193, LOC106311643, LOC106297602, LOC106335211, LOC106305780, LOC106315772, LOC106296969,
LOC106322877, LOC106339680, LOC106321143, LOC106314828, LOC106325644, LOC106340800, LOC106292692, LOC106336678, LOC106292396, LOC106308973, LOC106311742, LOC106318551, LOC106304349, LOC106311183, LOC106310782, LOC106298100, LOC106323724, LOC106320589, LOC106315369, LOC106323681, LOC106327885, LOC106325315, LOC106315293, LOC106298616, LOC106319155,
LOC106310229, LOC106296722, LOC106310813, LOC106315384, LOC106340901, LOC106331523, LOC106296493, LOC106331616, LOC106307547, LOC106339366, LOC106298577, LOC106331589, LOC106304009, LOC106311109, LOC106339622, LOC106329449, LOC106305684, LOC106317983, LOC106335446, LOC106334510, LOC106312089, LOC106326858, LOC106320047, LOC106343992, LOC106308605,
LOC106313662, LOC106322663, LOC106316988, LOC106336604, LOC106295292, LOC106325136, LOC106335124, LOC106295969, LOC106325972, LOC106296551, LOC106293312, LOC106311837, LOC106331176, LOC106322780, LOC106337378, LOC106338226, LOC106335993, LOC106315502, LOC106341285, LOC106329232, LOC106341841, LOC106321360, LOC106341967, LOC106293068, LOC106301237,
LOC106308123, LOC106310994, LOC106312486, LOC106327075, LOC106328853, LOC106303862, LOC106310955, LOC106343468, LOC106293239, LOC106302312, LOC106311934, LOC106294738, LOC106313983, LOC106327284, LOC106339643, LOC106296704, LOC106330390, LOC106311950, LOC106293057, LOC106317961, LOC106318765, LOC106325198, LOC106304601, LOC106306777, LOC106300592,
LOC106328235, LOC106321483, LOC106306722, LOC106335823, LOC106340314, LOC106333067, LOC106322455, LOC106298285, LOC106342590, LOC106305296, LOC106325876, LOC106313574, LOC106317259, LOC106313502, LOC106313844, LOC106308187, LOC106320783, LOC106300535, LOC106297563, TRNAK-UUU, LOC106326507, LOC106326144, LOC106322644, LOC106333611, LOC106327440,
LOC106302300, LOC106295494, LOC106303574, LOC106312378, LOC106315473, LOC106341842, LOC106323148, LOC106312980, LOC106319653, LOC106292228, LOC106328136, LOC106331699, LOC106298474, LOC106332868, LOC106339676, LOC106310649, LOC106327058, LOC106314940, LOC106311498, LOC106292420, LOC106307115, LOC106295652, LOC106331604, LOC106336275, LOC106296015,
LOC106303590, LOC106326432, LOC106323683, LOC106334821, LOC106339477, LOC106338170, LOC106327636, LOC106331110, LOC106300166, LOC106314746, LOC106301657, LOC106293502, LOC106318229, LOC106332724, LOC106308867, LOC106293503, LOC106331695, LOC106319194, LOC106318446, LOC106307700, LOC106295758, LOC106294905, LOC106333147, LOC106295717, LOC106340769,
LOC106328202, LOC106341877, LOC106306881, LOC106326247, LOC106314204, LOC106338743, LOC106292318, LOC106301583, LOC106301322, LOC106296100, LOC106337652, LOC106317601, LOC106308726, LOC106319516, LOC106312763, LOC106343098, LOC106339425, LOC106327029, LOC106344007, LOC106318443, LOC106318533, LOC106326566, LOC106303133, LOC106330566, LOC106316028,
LOC106340568, LOC106310681, LOC106337985, LOC106306849, LOC106332597, LOC106327916, LOC106326852, LOC106310577, LOC106332192, LOC106327505, LOC106341807, LOC106339748, LOC106331720, LOC106312313, LOC106317380, LOC106307916, LOC106307369, LOC106341755, LOC106326011, LOC106311729, LOC106307142, LOC106300672, LOC106344802, LOC106300936, LOC106331509,
LOC106332162, LOC106324713, LOC106297648, LOC106317962, LOC106292744, LOC106332660, LOC106318822, LOC106316732, LOC106294524, LOC106302223, LOC106324436, LOC106319339, LOC106338190, LOC106319710, LOC106334564, LOC106303696, LOC106315556, LOC106306297, LOC106332512, LOC106298224, LOC106314168, LOC106295149, LOC106314556, LOC106303947, LOC106308936,
LOC106323607, LOC106305232, LOC106307305, LOC106328163, LOC106313656, LOC106321052, LOC106312179, LOC106309789, LOC106317905, LOC106340754, LOC106319657, LOC106316588, LOC106303711, LOC106333351, LOC106326397, LOC106314061, LOC106317440, LOC106305083, LOC106321449, LOC106292967, LOC106294326, LOC106296369, LOC106312096, LOC106301509, LOC106299575,
LOC106312635, LOC106327387, LOC106327241, LOC106310880, LOC106308994, LOC106343350, LOC106334602, LOC106318948, LOC106307229, LOC106323203, LOC106312332, LOC106318772, LOC106310492, LOC106326333, LOC106300622, LOC106295694, LOC106330503, LOC106320357, LOC106332569, LOC106300088, LOC106326384, LOC106296701, LOC106326897, LOC106294704, LOC106292688,
LOC106307063, LOC106327363, LOC106294223, LOC106331883, LOC106308485, LOC106327812, LOC106340006, LOC106318460, LOC106332164, LOC106296986, LOC106311182, LOC106306309, LOC106344403, LOC106309797, LOC106294581, LOC106308066, LOC106303425, LOC106308495, LOC106335896, LOC106341709, LOC106310799, LOC106295931, LOC106301949, LOC106336808, LOC106303801,
LOC106296512, LOC106300488, LOC106315568, LOC106307059, LOC106315688, LOC106296863, LOC106326481, LOC106318991, LOC106326080, LOC106327143, LOC106303236, LOC106311706, LOC106317823, LOC106305510, LOC106306589, LOC106309621, LOC106344538, LOC106327012, LOC106344315, LOC106295460, LOC106306680, LOC106295760, LOC106343493, LOC106343257, LOC106293611,
LOC106333262, LOC106324821, LOC106322635, LOC106315812, LOC106300226, LOC106295754, LOC106312121, LOC106326177, LOC106303665, LOC106293581, LOC106303726, LOC106307169, LOC106337826, LOC106307469, LOC106301292, LOC106313287, LOC106304691, LOC106317201, LOC106305998, LOC106335647, LOC106295531, LOC106294453, LOC106295335, LOC106318350, LOC106340078,
LOC106337770, LOC106315757, LOC106301962, LOC106311345, LOC106325137, LOC106308284, LOC106335982, LOC106303512, LOC106325772, LOC106338124, LOC106311123, LOC106331474, LOC106308275, LOC106335761, LOC106302760, LOC106311524, LOC106332631, LOC106343224, LOC106313050, LOC106296906, LOC106307927, LOC106311435, LOC106299038, LOC106321600, LOC106312347,
LOC106295238, LOC106312940, LOC106331947, LOC106323256, LOC106307358, LOC106336895, LOC106328356, LOC106340678, LOC106315080, LOC106293290, LOC106296071, LOC106328181, LOC106321975, LOC106333779, LOC106317267, LOC106333940, LOC106295279, LOC106329164, LOC106310650, LOC106325325, LOC106325039, LOC106315487, LOC106340916, LOC106312691, LOC106334647,
LOC106317943, LOC106325329, LOC106344356, LOC106332035, LOC106298244, LOC106299972, LOC106329957, LOC106342502, LOC106302103, LOC106309985, LOC106335869, LOC106340991, LOC106311692, LOC106341568, LOC106339013, LOC106332804, LOC106324412, LOC106344401, LOC106331767, LOC106319302, LOC106326301, LOC106294760, LOC106333983, LOC106292605, LOC106317106,
LOC106306517, LOC106296051, LOC106337579, LOC106306939, LOC106315006, LOC106314116, LOC106327250, LOC106342520, LOC106299287, LOC106326347, LOC106344836, LOC106305888, LOC106331636, LOC106344541, LOC106309310, LOC106342905, LOC106307948, LOC106298873, LOC106301232, LOC106312652, LOC106297031, LOC106295081, LOC106332060, LOC106292815, LOC106328423,
LOC106343731, LOC106335121, LOC106328366, LOC106338606, LOC106325779, LOC106298388, LOC106332386, LOC106326754, LOC106317901, LOC106321503, LOC106299922, LOC106338943, LOC106297059, LOC106322299, LOC106328151, LOC106316429, LOC106337877, LOC106342131, LOC106293356, LOC106315727, LOC106295844, LOC106344679, LOC106330273, LOC106337574, LOC106303248,
LOC106308347, LOC106313048, LOC106328031, LOC106306673, LOC106319687, LOC106321398, LOC106292632, LOC106303301, LOC106337686, LOC106296140, LOC106342962, LOC106336222, LOC106309498, LOC106319735, LOC106292673, LOC106317210, LOC106340984, LOC106336662, LOC106312794, LOC106336640, LOC106308158, LOC106329315, LOC106329866, LOC106296362, LOC106337204,
LOC106293653, LOC106341271, LOC106310578, LOC106292870, LOC106307649, LOC106325996, LOC106321634, LOC106339728, LOC106340004, LOC106332005, LOC106317195, LOC106292567, LOC106297155, LOC106327679, LOC106305346, LOC106331259, LOC106338264, LOC106294167, LOC106293811, LOC106303521, LOC106342729, LOC106315018, LOC106302991, LOC106306275, LOC106330727,
LOC106312415, LOC106317938, LOC106299795, LOC106328352, LOC106307491, LOC106326973, LOC106325375, LOC106329484, LOC106309981, LOC106337218, LOC106307337, LOC106343415, LOC106338150, LOC106328088, LOC106299890, LOC106304401, LOC106316526, LOC106339499, LOC106312623, LOC106298232, LOC106320334, LOC106296843, LOC106335439, LOC106303542, LOC106304369,
LOC106304492, LOC106323791, LOC106335241, LOC106310634, LOC106303628, LOC106318376, LOC106342592, LOC106332203, LOC106304543, LOC106307566, LOC106295377, LOC106327628, LOC106318472, LOC106307905, LOC106318624, LOC106343389, LOC106344070, LOC106313881, LOC106336197, LOC106312596, LOC106300989, LOC106308918, LOC106306346, LOC106310484, LOC106315859,
LOC106340279, LOC106302763, LOC106335976, LOC106304856, LOC106311977, LOC106333157, LOC106320674, LOC106326618, LOC106311488, LOC106333832, LOC106327132, LOC106342603, LOC106306334, LOC106307837, LOC106322866, LOC106335486, LOC106320736, LOC106314956, LOC106342467, LOC106333199, LOC106335972, LOC106305449, LOC106326385, LOC106327702, LOC106326757,
LOC106299917, LOC106325025, LOC106334818, LOC106331513, LOC106330420, LOC106316697, LOC106307876, LOC106324868, LOC106339700, LOC106309759, LOC106336410, LOC106305965, LOC106344499, LOC106297523, LOC106334540, LOC106331861, LOC106323407, LOC106328728, LOC106300651, LOC106298921, LOC106298823, LOC106339322, LOC106317926, LOC106309255, LOC106320614,
LOC106307091, LOC106327594, LOC106335087, LOC106318073, LOC106341281, LOC106332495, LOC106333692, LOC106332213, LOC106332878, LOC106298794, LOC106311041, LOC106317991, LOC106298799, LOC106307165, LOC106336401, LOC106297995, LOC106310561, LOC106326328, LOC106314209, LOC106314505, LOC106325548, LOC106312885, LOC106295643, TRNAQ-UUG, LOC106293921,
LOC106300768, LOC106292845, LOC106320288, LOC106323813, LOC106317869, LOC106310033, LOC106301384, LOC106341773, LOC106327468, LOC106308005, LOC106327045, LOC106329707, LOC106328289, LOC106340821, LOC106332281, LOC106339038, LOC106337058, LOC106300339, LOC106312247, LOC106311486, LOC106322641, LOC106296825, LOC106313168, LOC106292444, LOC106295612,
LOC106313913, LOC106301208, LOC106296289, LOC106339349, LOC106306086, LOC106314355, LOC106321006, LOC106334870, LOC106325051, LOC106331332, LOC106318166, LOC106298014, LOC106333232, LOC106328702, LOC106344808, LOC106328048, LOC106339196, LOC106324425, LOC106319849, LOC106292323, LOC106336493, LOC106324433, LOC106344182, LOC106327996, LOC106339169,
LOC106310428, LOC106336149, LOC106307242, LOC106321556, LOC106323489, LOC106333523, LOC106296198, LOC106333360, LOC106327253, LOC106324198, LOC106294341, LOC106313749, LOC106332755, LOC106294972, LOC106323675, LOC106305486, LOC106344142, LOC106306764, LOC106339920, LOC106313763, LOC106294695, LOC106320343, LOC106343907, LOC106301559, LOC106316684,
LOC106294184, LOC106342730, LOC106341226, LOC106335974, LOC106295130, LOC106293426, LOC106306072, LOC106292654, LOC106335400, LOC106319789, LOC106307636, LOC106316664, LOC106323694, LOC106336301, LOC106318392, LOC106318799, LOC106306992, LOC106334443, LOC106319610, LOC106316934, LOC106320706, LOC106313835, LOC106339454, LOC106308353, LOC106306197,
LOC106327371, LOC106306393, LOC106330419, LOC106318729, LOC106318768, LOC106310635, LOC106309660, LOC106334695, LOC106319331, LOC106311298, LOC106333158, LOC106327323, LOC106322670, LOC106305163, LOC106343911, LOC106342933, LOC106319706, LOC106300066, LOC106315931, LOC106341745, LOC106298138, LOC106329915, LOC106322364, LOC106301884, LOC106301604,
LOC106326761, LOC106315525, LOC106333359, LOC106312629, LOC106331854, LOC106334498, LOC106318480, LOC106299980, LOC106299626, LOC106302274, LOC106312311, LOC106336248, LOC106304743, LOC106311783, LOC106323127, LOC106327574, LOC106324883, LOC106292463, LOC106296482, LOC106297326, LOC106300132, LOC106310749, LOC106323909, LOC106342037, LOC106321102,
LOC106313816, LOC106322699, LOC106313211, LOC106332626, LOC106309191, LOC106317927, LOC106335071, LOC106340196, LOC106323463, LOC106312779, LOC106332511, LOC106331539, LOC106300450, LOC106299203, LOC106329089, LOC106305514, LOC106292503, LOC106335288, LOC106319605, LOC106333558, LOC106317743, LOC106329437, LOC106338009, LOC106312725, LOC106341626,
LOC106307723, LOC106306149, LOC106309544, LOC106296515, LOC106295700, LOC106303940, LOC106322128, LOC106300253, LOC106339001, LOC106332104, LOC106307974, LOC106340954, LOC106342497, LOC106332400, LOC106316782, LOC106296707, LOC106334219, LOC106308055, LOC106310862, LOC106320061, LOC106337884, LOC106333460, LOC106325179, LOC106312242, LOC106296864,
LOC106319406, LOC106311627, LOC106296474, LOC106320417, LOC106295624, LOC106314217, LOC106326629, LOC106308943, TRNAI-UAU, LOC106323371, TRNAR-CCG, LOC106316372, LOC106301774, LOC106303503, LOC106300608, LOC106296929, LOC106336938, LOC106339913, LOC106296409, LOC106317904, LOC106309662, LOC106320946, LOC106344530, LOC106340933, LOC106292848,
LOC106316897, LOC106322934, LOC106322685, LOC106332764, LOC106298561, LOC106321566, LOC106295513, LOC106341347, LOC106294338, LOC106312139, LOC106309278, LOC106306392, LOC106335147, LOC106341486, LOC106326360, LOC106302163, LOC106298861, LOC106306510, LOC106301490, LOC106294631, LOC106332341, LOC106336311, LOC106319968, LOC106339455, LOC106315439,
LOC106325421, LOC106328758, LOC106296549, LOC106339490, LOC106342562, LOC106333941, LOC106328440, LOC106308044, LOC106308391, LOC106305841, LOC106309480, LOC106335866, LOC106324332, LOC106322604, LOC106327444, LOC106340096, LOC106337107, LOC106335085, LOC106301196, LOC106339923, LOC106301057, LOC106335671, LOC106295773, LOC106307911, LOC106328364,
LOC106334303, LOC106325026, LOC106338332, LOC106311541, LOC106312906, LOC106306367, LOC106328303, LOC106301394, LOC106303370, LOC106329475, LOC106304565, LOC106310741, LOC106307709, LOC106340225, LOC106293306, LOC106316731, LOC106325235, LOC106300392, LOC106327770, LOC106309807, LOC106343893, LOC106321147, LOC106333301, LOC106328436, LOC106299985,
LOC106316101, LOC106342092, LOC106334499, LOC106334007, LOC106312638, LOC106303490, LOC106342964, LOC106298757, LOC106303303, LOC106303004, LOC106322739, LOC106298315, LOC106333331, LOC106319695, LOC106342479, LOC106306615, LOC106320508, LOC106332940, LOC106341351, LOC106297063, LOC106292527, LOC106339361, LOC106310382, LOC106336390, LOC106308942,
LOC106304191, LOC106315942, LOC106300909, LOC106307313, LOC106293963, LOC106320333, LOC106335255, LOC106340378, LOC106328910, LOC106335314, LOC106334126, LOC106324576, LOC106295819, LOC106294461, LOC106339014, LOC106310740, LOC106293524, LOC106330422, LOC106304347, LOC106315528, LOC106293618, LOC106299628, LOC106300561, LOC106329202, LOC106307520,
LOC106296032, LOC106312844, LOC106296012, LOC106328846, LOC106306577, LOC106313676, LOC106335852, LOC106300822, LOC106326117, LOC106333104, LOC106315844, LOC106326927, LOC106307217, LOC106324810, LOC106324586, LOC106331655, LOC106299246, LOC106334854, LOC106334413, LOC106294063, LOC106327033, LOC106310916, LOC106322626, LOC106321738, LOC106326164,
LOC106307895, LOC106293412, LOC106308895, LOC106339968, LOC106333355, LOC106292882, LOC106316470, LOC106326569, LOC106331647, LOC106311416, LOC106305109, LOC106342929, LOC106320679, LOC106293638, LOC106325714, LOC106316254, LOC106313541, LOC106295588, LOC106328138, LOC106329022, LOC106331956, LOC106334709, LOC106308921, TRNAG-UCC, LOC106313341,
LOC106325061, LOC106298159, LOC106331978, LOC106292479, LOC106335558, LOC106320695, LOC106332955, LOC106320144, LOC106329477, LOC106342340, LOC106325450, LOC106332519, LOC106331924, LOC106328251, LOC106295974, LOC106295530, LOC106326621, LOC106292820, LOC106341983, LOC106319047, LOC106328550, LOC106330276, LOC106335107, LOC106298219, LOC106320504,
LOC106330110, LOC106319146, LOC106325384, LOC106337009, LOC106304067, LOC106344035, LOC106296741, LOC106318683, LOC106319744, LOC106313924, LOC106318079, LOC106296547, LOC106317714, LOC106309685, LOC106342072, LOC106326330, LOC106342438, LOC106343520, LOC106344083, LOC106331113, LOC106316203, LOC106323089, LOC106329371, LOC106339566, LOC106323066,
LOC106328581, LOC106304034, LOC106335424, LOC106325059, LOC106337097, LOC106312701, LOC106295938, LOC106308762, LOC106313056, LOC106333305, LOC106321075, LOC106321208, LOC106315388, LOC106342606, LOC106293697, LOC106326891, LOC106305169, LOC106343780, LOC106315683, LOC106335572, LOC106296130, LOC106343076, LOC106328635, LOC106328044, LOC106314588,
LOC106340657, LOC106305327, LOC106333314, LOC106343664, LOC106325078, LOC106342326, LOC106296308, LOC106292647, LOC106335741, LOC106296500, LOC106319089, LOC106312476, LOC106296016, LOC106307448, LOC106310419, LOC106292983, LOC106302854, LOC106321077, LOC106340484, LOC106307944, LOC106327388, LOC106304814, LOC106306389, LOC106299673, LOC106303799,
LOC106309175, LOC106319547, LOC106296593, LOC106334529, LOC106331038, LOC106306592, LOC106342229, LOC106301324, LOC106327608, LOC106312034, LOC106333383, LOC106297524, LOC106295698, LOC106326337, LOC106304376, LOC106298217, LOC106309528, LOC106294199, LOC106328792, LOC106319948, LOC106300544, LOC106310685, LOC106334403, LOC106341860, LOC106342273,
LOC106329798, LOC106335925, LOC106296088, LOC106311161, LOC106321417, LOC106305891, LOC106304526, LOC106313062, LOC106317804, LOC106335623, LOC106318734, LOC106311969, LOC106300599, LOC106312054, LOC106304912, LOC106314944, LOC106343025, LOC106342683, LOC106306189, LOC106334237, LOC106304208, LOC106327391, LOC106315924, LOC106295028, LOC106342604

Regulon: LOC106296335 targets
